A KEGG organism pathway
Organism: Sulfobacillus acidophilus TPY (Prokaryotes > Bacteria > Clostridia > Sulfobacillus)
The steps and any description are KEGG's general ones. This genome's genes are matched to them by orthology.

Reactions
- di-trans,poly-cis-Undecaprenyl diphosphate => di-trans,poly-cis-Undecaprenyl phosphate. di-trans,poly-cis-Undecaprenyl diphosphate + H2O <=> di-trans,poly-cis-Undecaprenyl phosphate + Orthophosphate (R05627, EC 3.6.1.27). Catalysed by undecaprenyl-diphosphatase: bacA (TPY_1678), bacA (TPY_0927); undecaprenyl-diphosphatase: TPY_0611.
- UDP-D-glucose + 1,2-Diacyl-sn-glycerol => beta-Glc-DAG. UDP-D-glucose + 1,2-Diacyl-sn-glycerol <=> UDP + beta-Glc-DAG (R12898, EC 2.4.1.315). Catalysed by processive 1,2-diacylglycerol beta-glucosyltransferase: ugtP (TPY_3607), TPY_3285.
- UDP-D-glucose + beta-Glc-DAG => Glc2-DAG. UDP-D-glucose + beta-Glc-DAG <=> UDP + Glc2-DAG (R12899, EC 2.4.1.315). Catalysed by processive 1,2-diacylglycerol beta-glucosyltransferase: ugtP, TPY_3285.

Other genes on the map
- TPY_1261: cell envelope-related transcriptional attenuator [K01005; EC 2.7.8.-]
- TPY_3562: cell envelope-related transcriptional attenuator [K01005; EC 2.7.8.-]

Compounds on the reference map, across all species
UDP-N-acetyl-alpha-D-glucosamine; Choline; D-Alanine; CDP-choline; Phosphatidylglycerol; CDP-glycerol; Choline phosphate; 1,2-Diacyl-sn-glycerol; CDP-ribitol; di-trans,poly-cis-Undecaprenyl diphosphate; UDP-2-acetamido-4-dehydro-2,6-dideoxyglucose; di-trans,poly-cis-Undecaprenyl phosphate; N-Acetyl-beta-D-mannosaminyl-(1->4)-N-acetyl-alpha-D-glucosaminyl-diphospho-ditrans,octacis-undecaprenol; UDP-D-glucose; UDP-D-galactose; UDP-N-acetyl-D-glucosamine; UDP-N-acetyl-D-galactosamine; UDP-N-acetyl-D-mannosamine; beta-GlcNAc-P-undecaprenol; N-Acetyl-alpha-D-glucosaminyl-diphospho-ditrans,octacis-undecaprenol; 4-O-[(2R)-1-Glycerophospho]-N-acetyl-beta-D-mannosaminyl-(1->4)-N-acetyl-alpha-D-glucosaminyl-diphospho-ditrans,octacis-undecaprenol; PolyGroP-WTA; alpha-Glycosylated WTA; Und-PP-GlcNAc-ManNAc-GroP-RboP; PolyRboP-WTA; beta-Glycosylated WTA; (Ala)1 (Glc)1 (GlcNAc)1 (Gro)1 (ManNAc)1 (Rib-ol)2 (*)1 (P)3 (PP-Und)1; (GlcNAc)1 (Gro)2 (ManNAc)1 (P)2 (PP-Und)1; (GlcNAc)1 (Gro)2 (ManNAc)1 (Rib-ol)1 (*)1 (P)3 (PP-Und)1; alpha-O-GlcNAcylated WTA; (Ala)1 (GlcNAc)2 (Gro)2 (ManNAc)1 (Rib-ol)1 (*)1 (P)3 (PP-Und)1; beta-O-GlcNAcylated WTA; (Ala)1 (GlcNAc)2 (Gro)2 (ManNAc)1 (Rib-ol)1 (*)1 (P)3 (PP-Und)1; (GlcNAc)2 (Gro)2 (ManNAc)1 (Rib-ol)1 (*)1 (P)3 (PP-Und)1; (Ala)1 (GlcNAc)2 (Gro)2 (ManNAc)1 (Rib-ol)1 (*)1 (P)3 (PP-Und)1; (Ala)1 (Glc)1 (GlcNAc)1 (Gro)2 (ManNAc)1 (*)1 (P)2 (PP-Und)1; beta-Glc-DAG; Glc2-DAG; GroP-Glc2DAG; Polyglycerolphosphate lipoteichoic acid; (DAG)1 (Glc)2 (GlcNAc)1 (Gro)2 (*)1 (P)2; (Ala)1 (DAG)1 (Glc)2 (GlcNAc)1 (Gro)2 (*)1 (P)2; alpha-Glc-DAG; GalGlc-DAG; GroP-Gal-Glc-DAG; Polyglycerolphosphate lipoteichoic acid; Und-P-Gal; (DAG)1 (Gal)2 (Glc)1 (Gro)2 (*)1 (P)2; (Ala)1 (DAG)1 (Gal)2 (Glc)1 (Gro)2 (*)1 (P)2; UDP-AATGal; (FucNAc4N)1 (PP-Und)1; (FucNAc4N)1 (Glc)1 (PP-Und)1; (FucNAc4N)1 (Glc)1 (Rib-ol)1 (P)1 (PP-Und)1; (FucNAc4N)1 (GalNAc)1 (Glc)1 (Rib-ol)1 (P)1 (PP-Und)1; (FucNAc4N)1 (GalNAc)2 (Glc)1 (Rib-ol)1 (P)1 (PP-Und)1; (Cho)1 (FucNAc4N)1 (GalNAc)2 (Glc)1 (Rib-ol)1 (P)2 (PP-Und)1; (Cho)2 (FucNAc4N)1 (GalNAc)2 (Glc)1 (Rib-ol)1 (P)3 (PP-Und)1; (Cho)4 (FucNAc4N)2 (GalNAc)4 (Glc)2 (Rib-ol)2 (*)1 (P)6 (PP-Und)1; (Cho)4 (DAG)1 (FucNAc4N)2 (GalNAc)4 (Glc)3 (Rib-ol)2 (*)1 (P)6

Name of this pathway: Teichoic acid biosynthesis - Sulfobacillus acidophilus TPY
KEGG pathway say00552
Class: Metabolism > Glycan biosynthesis and metabolism

Teichoic acids (TAs) are a class of cell surface glycopolymers found in the cell wall of Gram-positive bacteria. They are anionic polymers consisting of glycerol phosphate (GroP) or ribitol phosphate (RboP) repeat units linked by phosphodiester bonds. There are two types of teichoic acids: wall teichoic acid (WTA), which is attached to peptidoglycan by a disaccharide linkage unit, and lipoteichoic acid (LTA), which is attached to the plasma membrane by the Glc-DAG anchor. The repat units of both WTA and LTA may further be modified by glycosyl residues and/or D-alanine esters, generating structural variations.

Related pathways
- Glycerolipid metabolism; Terpenoid backbone biosynthesis
